# Bacterial secretion system - Thermococcus cleftensis
KEGG pathway thm03070
Organism: Thermococcus cleftensis (Prokaryotes > Archaea > Methanobacteriota > Thermococcus)
The steps and any description are KEGG's general ones. This genome's genes are matched to them by orthology.
Class: Environmental Information Processing > Membrane transport

Genes
  CL1_0938: putative preprotein translocase subunit SecD [K03072]
  CL1_0939: putative preprotein translocase subunit SecF [K03074]
  CL1_0604: preprotein translocase subunit SecY [K03076]
  CL1_0019: signal recognition particle GTPase [K03110]
  CL1_0576: signal recognition particle protein SRP54 [K03106; EC 3.6.5.4]
